UDP-alpha-D-glucuronate biosynthesis in Maridesulfovibrio gilichinskyi

Class: Nucleotide-sugar biosynthesis. Proteins placed by automatic annotation (unreviewed entries).

Sub-pathway: UDP-alpha-D-glucuronate from UDP-alpha-D-glucose
Step 1 of 1: UDP-glucose 6-dehydrogenase (EC 1.1.1.22). Genes: SAMN06295933_0681 (A0A1X7CCN2)
  UDP-alpha-D-glucose + 2 NAD(+) + H2O = UDP-alpha-D-glucuronate + 2 NADH + 3 H(+) [RHEA:23596]
